# Cell cycle organisation > cytokinesis > phragmoplast microtubule organization > microtubule-associated protein (MAP65-2)

Organism: Panicum hallii
Source: MapMan bin assignment (PLAZA 5.0)

Genes assigned to this bin (2):
- Pahal.4G084900
- Pahal.4G238600

Identifier: 13.4.3.6
Parent bin: Cell cycle organisation > cytokinesis > phragmoplast microtubule organization
